Teichoic acid biosynthesis - Thermococcus argininiproducens
KEGG pathway thei00552
Organism: Thermococcus argininiproducens (Prokaryotes > Archaea > Methanobacteriota > Thermococcus)
The steps and any description are KEGG's general ones. This genome's genes are matched to them by orthology.
Class: Metabolism > Glycan biosynthesis and metabolism

## Reactions
  di-trans,poly-cis-Undecaprenyl diphosphate => di-trans,poly-cis-Undecaprenyl phosphate. di-trans,poly-cis-Undecaprenyl diphosphate + H2O <=> di-trans,poly-cis-Undecaprenyl phosphate + Orthophosphate (R05627, EC 3.6.1.27). Catalysed by undecaprenyl-diphosphatase: K1720_09665.
